Regulon: Lj3g3v2518940 targets
Species: Lotus japonicus
Database: PlantRegMap
Method: promoter motif matches that lie in conserved elements or pass the FunTFBS conservation filter

Targets with a functional binding site (FunTFBS) (35):
Lj0g3v0010889, Lj0g3v0013699, Lj0g3v0077769, Lj0g3v0101719, Lj0g3v0122929, Lj0g3v0185699, Lj0g3v0257849, Lj0g3v0260569, Lj0g3v0280659, Lj0g3v0280679, Lj0g3v0326379, Lj0g3v0333519, Lj0g3v0333529, Lj0g3v0351569, Lj0g3v0362219, Lj1g3v1076690, Lj1g3v1526110, Lj1g3v3443970, Lj1g3v3646450, Lj1g3v4515910, Lj1g3v4998510, Lj2g3v1198850, Lj2g3v1693150, Lj2g3v2124280, Lj3g3v0370390,
Lj3g3v2517630, Lj3g3v3214340, Lj3g3v3235410, Lj3g3v3639070, Lj5g3v0087250, Lj5g3v0433750, Lj5g3v0659910, Lj6g3v0551670, Lj6g3v1953950, Lj6g3v2078130

Targets with a motif in a conserved element (113):
Lj0g3v0306829, Lj0g3v0336909, Lj0g3v0343649, Lj0g3v0342779, Lj0g3v0314699, Lj6g3v1677460, Lj0g3v0312879, Lj0g3v0332189, Lj0g3v0302699, Lj5g3v0845550, Lj0g3v0352549, Lj1g3v5060610, Lj1g3v4552380, Lj0g3v0306789, Lj0g3v0329019, Lj0g3v0330329, Lj0g3v0342639, Lj3g3v2097090, Lj0g3v0347319, Lj0g3v0357869, Lj4g3v1330400, Lj1g3v2065490, Lj0g3v0351989, Lj0g3v0298139, Lj0g3v0330049,
Lj0g3v0348829, Lj0g3v0318309, Lj0g3v0307519, Lj0g3v0339029, Lj0g3v0310419, Lj0g3v0345849, Lj1g3v0749150, Lj0g3v0345719, Lj0g3v0324409, Lj0g3v0205319, Lj0g3v0322289, Lj2g3v0739600, Lj1g3v4139590, Lj0g3v0311119, Lj0g3v0327459, Lj3g3v3271520, Lj0g3v0296009, Lj0g3v0357469, Lj0g3v0309869, Lj0g3v0279279, Lj0g3v0349159, Lj0g3v0342549, Lj0g3v0319529, Lj0g3v0311489, Lj0g3v0323169,
Lj0g3v0354109, Lj0g3v0292259, Lj0g3v0344069, Lj0g3v0308079, Lj0g3v0161169, Lj6g3v2192130, Lj0g3v0320009, Lj0g3v0019779, Lj0g3v0294569, Lj0g3v0326579, Lj0g3v0104059, Lj0g3v0349999, Lj0g3v0363469, Lj0g3v0284329, Lj0g3v0314549, Lj2g3v3188390, Lj1g3v5060620, Lj0g3v0054259, Lj0g3v0015399, Lj0g3v0356399, Lj0g3v0296019, Lj5g3v1712570, Lj0g3v0298889, Lj2g3v1169960, Lj0g3v0360999,
Lj0g3v0323989, Lj5g3v2241040, Lj0g3v0345019, Lj0g3v0304219, Lj2g3v2124230, Lj2g3v3260110, Lj0g3v0352589, Lj0g3v0302149, Lj0g3v0326419, Lj0g3v0301629, Lj0g3v0328479, Lj0g3v0294559, Lj0g3v0335929, Lj0g3v0353139, Lj0g3v0334329, Lj2g3v3260100, Lj0g3v0335969, Lj0g3v0314849, Lj0g3v0325539, Lj2g3v0739610, Lj1g3v3020970, Lj5g3v1696970, Lj0g3v0106439, Lj0g3v0341669, Lj3g3v3235380,
Lj0g3v0303169, Lj0g3v0110719, Lj4g3v1387920, Lj0g3v0355989, Lj0g3v0351679, Lj0g3v0204749, Lj0g3v0335419, Lj0g3v0292659, Lj0g3v0308449, Lj0g3v0320699, Lj0g3v0297209, Lj0g3v0313749, Lj0g3v0355449
